AGORA2 Halomonas campaniensis LS21: Tyrosine metabolism
Organism: Halomonas campaniensis LS21
4 reactions and 13 genes.
Reactions are grouped by the subsystem they have in other AGORA2 strains.

1. prephenate dehydrogenase (PPND), EC 1.3.1.12
   Nicotinamide adenine dinucleotide + Prephenate => 3-(4-hydroxyphenyl)pyruvate + Carbon dioxide + Nicotinamide adenine dinucleotide - reduced  (cytoplasm)
   Genes: FF32_RS15590
   MetaNetX MNXR4402

2. 4-Hydroxyphenylpyruvate:Oxygen Oxidoreductase (34HPPOR), EC 1.13.11.27
   3-(4-hydroxyphenyl)pyruvate + O2 => Carbon dioxide + homogentisate  (cytoplasm)
   Genes: FF32_RS04580
   Rhea 16192; KEGG R02521; MetaNetX MNXR94843

3. Tyrosine Transaminase (TYRTA), EC 2.6.1.1, 2.6.1.5, 2.6.1.57, 2.6.1.9
   2-Oxoglutarate + L-tyrosine <=> 3-(4-hydroxyphenyl)pyruvate + L-glutamate  (cytoplasm)
   Genes: FF32_RS02675 or FF32_RS03645 or FF32_RS03560 or FF32_RS13680 or FF32_RS11220 or FF32_RS04210 or FF32_RS07990 or FF32_RS07845 or FF32_RS10020 or FF32_RS03530 or (unknown gene and FF32_RS02910)
   KEGG R00734; MetaNetX MNXR105000

4. PrephenateNADP+ oxidoreductase(decarboxylating) (PPND2), EC 1.3.1.13
   Nicotinamide adenine dinucleotide phosphate + Prephenate => 3-(4-hydroxyphenyl)pyruvate + Carbon dioxide + Nicotinamide adenine dinucleotide phosphate - reduced  (cytoplasm)
   Genes: FF32_RS15590
   MetaNetX MNXR4403